AMP biosynthesis via salvage pathway in Gopherus evgoodei

Class: Purine metabolism. Proteins placed by automatic annotation (unreviewed entries).

Sub-pathway: AMP from adenine
Step 1 of 1: adenine phosphoribosyltransferase (EC 2.4.2.7). Genes: GALNS (A0A8C4W0T3)
  AMP + diphosphate = 5-phospho-alpha-D-ribose 1-diphosphate + adenine [RHEA:16609]

Sub-pathway: AMP from adenosine
Step 1 of 1: adenosine kinase (EC 2.7.1.20). Genes: ADK (A0A8C4VS46)
  adenosine + ATP = AMP + ADP + H(+) [RHEA:20824]
